Pathway: Biotin metabolism - Corynebacterium hansenii
KEGG pathway chan00780
Organism: Corynebacterium hansenii (Prokaryotes > Bacteria > Actinomycetota > Corynebacterium)
The steps and any description are KEGG's general ones. This genome's genes are matched to them by orthology.
Class: Metabolism > Metabolism of cofactors and vitamins

Biotin (vitamin H or vitamin B7) is the essential cofactor of biotin-dependent carboxylases, such as pyruvate carboxylase and acetyl-CoA carboxylase. Mammals cannot synthesize biotin, while in bacteria, fungi, and plants it is synthesized from pimelate thioester through different pathways. In E. coli and many organisms, pimelate thioester is derived from malonyl-ACP. The pathway starts with the methylation to malonyl-ACP methyl ester, followed by the fatty acid chain elongation cycle to form pimeloyl-ACP methyl ester, which is then demethylated to form pimeloyl-ACP. Pimeloyl-ACP is converted to biotin through the final four steps in the biotin bicyclic ring assembly, which are conserved among biotin-producing organisms. In B. subtilis, biotin is derived from pimeloyl-ACP formed by oxidative cleavage of long-chain acyl-ACPs. Some bacteria synthesize biotin from pimeloyl-CoA derived from pimelate. Biotin is covalently attached to biotin-dependent carboxylase by biotin protein ligase, also known as holocarboxylase synthase in mammals, to form an active holocarboxylase. After degradation of the biotinylated carboxylase into biocytin, it is further degraded by biotinidase to release free biotin, which is recycled in holocarboxylase synthesis. Biotin is catabolized by beta-oxidation of the valeric acid side chain or oxidation of sulfur in the heterocyclic ring.

Biotin biosynthesis, pimeloyl-ACP/CoA => biotin (module M00123, complete in this genome):
1. Pimeloyl-[acyl-carrier protein] => 8-Amino-7-oxononanoate. Pimeloyl-[acyl-carrier protein] + L-Alanine <=> 8-Amino-7-oxononanoate + Acyl-carrier protein + CO2 (R10124, EC 2.3.1.47). Catalysed by 8-amino-7-oxononanoate synthase: bioF1 (CHAN_08140).
2. New starting compound: Pimeloyl-CoA => 8-Amino-7-oxononanoate. Pimeloyl-CoA + L-Alanine <=> 8-Amino-7-oxononanoate + CoA + CO2 (R03210, EC 2.3.1.47). Catalysed by 8-amino-7-oxononanoate synthase: bioF1.
3. 8-Amino-7-oxononanoate => 7,8-Diaminononanoate. S-Adenosyl-L-methionine + 8-Amino-7-oxononanoate <=> S-Adenosyl-4-methylthio-2-oxobutanoate + 7,8-Diaminononanoate (R03231, EC 2.6.1.62). Catalysed by adenosylmethionine---8-amino-7-oxononanoate aminotransferase: bioA (CHAN_07510).
4. 7,8-Diaminononanoate => Dethiobiotin. ATP + 7,8-Diaminononanoate + CO2 <=> ADP + Orthophosphate + Dethiobiotin (R03182, EC 6.3.3.3). Catalysed by dethiobiotin synthetase: bioD1 (CHAN_07505), bioD2 (CHAN_07525).
5. Dethiobiotin => Biotin. Dethiobiotin + Sulfur donor + 2 S-Adenosyl-L-methionine + 2 e- + 2 H+ <=> Biotin + 2 L-Methionine + 2 5'-Deoxyadenosine (R01078, EC 2.8.1.6). Catalysed by biotin synthase: bioB (CHAN_08155).

Further reactions:
3-Ketoglutaryl-[acp] methyl ester => 3-Hydroxyglutaryl-[acp] methyl ester. 3-Ketoglutaryl-[acp] methyl ester + NADPH + H+ <=> 3-Hydroxyglutaryl-[acp] methyl ester + NADP+ (R10116, EC 1.1.1.100). Catalysed by 3-oxoacyl-[acyl-carrier protein] reductase: fabG4 (CHAN_11835).
3-Ketopimeloyl-[acp] methyl ester => 3-Hydroxypimeloyl-[acp] methyl ester. 3-Ketopimeloyl-[acp] methyl ester + NADPH + H+ <=> 3-Hydroxypimeloyl-[acp] methyl ester + NADP+ (R10120, EC 1.1.1.100). Catalysed by 3-oxoacyl-[acyl-carrier protein] reductase: fabG4.
8-Amino-7-(carboxyamino)nonanoate => Dethiobiotin. 8-Amino-7-(carboxyamino)nonanoate + ATP <=> Dethiobiotin + ADP + Orthophosphate (R12934, EC 6.3.3.3). Catalysed by dethiobiotin synthetase: bioD1, bioD2.
Biotin => Biotinyl-5'-AMP. ATP + Biotin <=> Diphosphate + Biotinyl-5'-AMP (R01074, EC 6.3.4.15). Catalysed by BirA family transcriptional regulator, biotin operon repressor / biotin---[acetyl-CoA-carboxylase] ligase: birA (CHAN_11210).
Biotinyl-5'-AMP => Holo-[carboxylase]. Biotinyl-5'-AMP + Apo-[carboxylase] <=> AMP + Holo-[carboxylase] (R05145, EC 6.3.4.15). Catalysed by BirA family transcriptional regulator, biotin operon repressor / biotin---[acetyl-CoA-carboxylase] ligase: birA.

Modules complete in this genome:
Biotin biosynthesis, pimeloyl-ACP/CoA => biotin (M00123)
